One subsystem of EMBL GEMs Actinotignum urinale DSM 15805, a genome-scale metabolic model of Actinotignum urinale DSM 15805: 69 reactions and 35 genes.
The model file names no subsystems; reactions are grouped by the subsystem or pathway that their identifiers have in BiGG, VMH, KEGG or MetaCyc, so a group may be only a fragment of its pathway.

1. Adenosine deaminase, EC 3.5.4.4
   Adenosine + H+ + H2O -> Inosine + Ammonium  (cytosol)
   Genes: WP_022866597.1

2. Inosine hydrolase, EC 3.2.2.8
   H2O + Inosine -> Hypoxanthine + D-Ribose  (cytosol)
   Genes: WP_022866595.1

3. Hypoxanthine phosphoribosyltransferase (Hypoxanthine), EC 2.4.2.8
   Hypoxanthine + 5-Phospho-alpha-D-ribose 1-diphosphate -> IMP + Diphosphate  (cytosol)
   Genes: WP_022866465.1 or WP_022866590.1

4. Purine-nucleoside phosphorylase (Deoxyinosine), EC 2.4.2.4
   Deoxyinosine + Phosphate <-> 2-Deoxy-D-ribose 1-phosphate + Hypoxanthine  (cytosol)

5. Purine-nucleoside phosphorylase (Deoxyguanosine), EC 2.4.2.4
   Deoxyguanosine + Phosphate <-> 2-Deoxy-D-ribose 1-phosphate + Guanine  (cytosol)

6. Guanine phosphoribosyltransferase, EC 2.4.2.8
   Guanine + 5-Phospho-alpha-D-ribose 1-diphosphate -> GMP + Diphosphate  (cytosol)
   Genes: WP_022865544.1 or WP_022866465.1 or WP_022866590.1

7. Guanylate kinase (GMP:ATP), EC 2.7.4.8
   ATP + GMP <-> ADP + GDP  (cytosol)
   Genes: WP_022866713.1 or WP_026420839.1

8. Purine-nucleoside phosphorylase (Guanosine), EC 2.4.2.15
   Guanosine + Phosphate <-> Guanine + Alpha-D-Ribose 1-phosphate  (cytosol)

9. Pyrimidine-nucleoside phosphorylase (uracil), EC 2.4.2.3
   Phosphate + Uridine <-> Alpha-D-Ribose 1-phosphate + Uracil  (cytosol)

10. Uracil phosphoribosyltransferase, EC 2.4.2.9
   5-Phospho-alpha-D-ribose 1-diphosphate + Uracil -> Diphosphate + UMP  (cytosol)
   Genes: WP_022866578.1

11. UMP kinase, EC 2.7.4.4
   ATP + UMP <-> ADP + UDP  (cytosol)
   Genes: WP_022866374.1 or WP_026420832.1

12. Adenine deaminase, EC 3.5.4.2
   Adenine + H+ + H2O -> Hypoxanthine + Ammonium  (cytosol)
   Genes: WP_022866598.1

13. Adenylate kinase, EC 2.7.4.3
   AMP + ATP <-> 2 ADP  (cytosol)
   Genes: WP_022866970.1

14. Adentylate kinase (GTP), EC 2.7.4.4
   AMP + GTP <-> ADP + GDP  (cytosol)
   Genes: WP_022866970.1

15. Adenylate cyclase, EC 4.6.1.1
   ATP -> CAMP + Diphosphate  (cytosol)
   Genes: WP_022866053.1 or WP_022866112.1

16. 3',5'-cyclic-nucleotide phosphodiesterase, EC 3.1.4.53
   CAMP + H2O -> AMP + H+  (cytosol)
   Genes: WP_022865756.1

17. Adenosine kinase, EC 2.7.1.74
   Adenosine + ATP -> ADP + AMP + H+  (cytosol)
   Genes: WP_022866970.1

18. Adenine phosphoribosyltransferase, EC 2.4.2.8
   Adenine + 5-Phospho-alpha-D-ribose 1-diphosphate -> AMP + Diphosphate  (cytosol)
   Genes: WP_022865544.1

19. Ap4A synthetase, EC 2.7.7
   2 ATP + H+ -> P1,P4-Bis(5'-adenosyl) tetraphosphate + Diphosphate  (cytosol)
   Genes: WP_022866457.1

20. Ap4A hydrolase, EC 3.6.1.41
   P1,P4-Bis(5'-adenosyl) tetraphosphate + H2O -> 2 ADP + 2 H+  (cytosol)

21. ATP amine hydrolysis (spontaneous), EC 3.5.4.18
   ATP + H+ + H2O -> ITP + Ammonium  (cytosol)
   Genes: none (spontaneous)

22. Adentylate kinase (ITP)
   AMP + ITP <-> ADP + IDP  (cytosol)
   Genes: WP_022866970.1

23. Nucleoside-triphosphatase (ITP), EC 3.6.1.5
   H2O + ITP -> H+ + IDP + Phosphate  (cytosol)
   Genes: WP_022866434.1

24. Nucleoside triphosphate pyrophosphorylase (itp), EC 3.6.1.8
   H2O + ITP -> H+ + IMP + Diphosphate  (cytosol)
   Genes: WP_022867112.1

25. Cytosine deaminase, EC 3.5.4.1
   Cytosine + H+ + H2O -> Ammonium + Uracil  (cytosol)
   Genes: WP_026420978.1

26. Cytidylate kinase (CMP), EC 2.7.4.25
   ATP + CMP <-> ADP + CDP  (cytosol)
   Genes: WP_022866374.1

27. Ribonucleoside-diphosphate reductase (CDP), EC 1.17.4.1
   CDP + Reduced thioredoxin -> DCDP + H2O + Oxidized thioredoxin  (cytosol)
   Genes: WP_022866822.1 or (WP_022866140.1 and WP_026420910.1)

28. Cytidylate kinase (dCMP), EC 2.7.4.25
   ATP + DCMP <-> ADP + DCDP  (cytosol)
   Genes: WP_022866374.1

29. Nucleoside-diphosphate kinase (ATP:dCDP), EC 2.7.4.6
   ATP + DCDP <-> ADP + DCTP  (cytosol)

30. DCTP deaminase, EC 3.5.4.13
   DCTP + H+ + H2O -> DUTP + Ammonium  (cytosol)
   Genes: WP_022866589.1

31. DUTP diphosphatase, EC 3.6.1.23
   DUTP + H2O -> DUMP + H+ + Diphosphate  (cytosol)

32. Thymidylate synthase, EC 2.1.1.45
   DUMP + 5,10-Methylenetetrahydrofolate -> 7,8-Dihydrofolate + DTMP  (cytosol)
   Genes: WP_022867021.1

33. DTMP kinase, EC 2.7.4.9
   ATP + DTMP <-> ADP + DTDP  (cytosol)
   Genes: WP_084676499.1

34. Nucleoside-diphosphate kinase (ATP:dTDP), EC 2.7.4.6
   ATP + DTDP <-> ADP + DTTP  (cytosol)

35. Uridylate kinase (dUMP), EC 2.7.4.9
   ATP + DUMP <-> ADP + DUDP  (cytosol)
   Genes: WP_022866374.1 or WP_084676499.1

36. Nucleoside triphosphate pyrophosphorylase (dctp), EC 3.6.1.65
   DCTP + H2O -> DCMP + H+ + Diphosphate  (cytosol)
   Genes: WP_022866052.1 or WP_022866593.1

37. Deoxyadenosine deaminase, EC 3.5.4.4
   Deoxyadenosine + H+ + H2O -> Deoxyinosine + Ammonium  (cytosol)
   Genes: WP_022866597.1

38. Deoxyadenylate kinase, EC 2.7.4.3
   ATP + DAMP <-> ADP + DADP  (cytosol)
   Genes: WP_022866970.1 or WP_040430896.1

39. Diguanylate cyclase
   2 GTP -> 2 Diphosphate + Cyclic diguanosine monophosphate  (cytosol)
   Genes: WP_022865901.1 or WP_040430284.1

40. GTP diphosphohydrolase, EC 3.6.1.5
   GTP + 2 H2O -> GMP + 2 H+ + 2 Phosphate  (cytosol)
   Genes: WP_022865543.1

41. GTP amine hydrolysis (spontaneous)
   GTP + H+ + H2O -> Ammonium + XTP  (cytosol)
   Genes: none (spontaneous)

42. Nucleoside triphosphate pyrophosphorylase (xtp), EC 3.6.1.66
   H2O + XTP -> H+ + Diphosphate + Xanthosine 5'-phosphate  (cytosol)
   Genes: WP_022867112.1

43. Guanylate cyclase, EC 4.6.1.2
   GTP -> 3',5'-Cyclic GMP + Diphosphate  (cytosol)
   Genes: WP_022866112.1

44. 3',5'-cyclic-nucleotide phosphodiesterase, EC 3.1.4.35
   3',5'-Cyclic GMP + H2O -> GMP + H+  (cytosol)
   Genes: WP_022865756.1

45. Linear diguanylate phosphodiesterase
   H2O + 5-Phosphoguanylyl(3->5)guanosine -> 2 GMP + H+  (cytosol)

46. Nucleoside-diphosphate kinase (ATP:UDP), EC 2.7.4.6
   ATP + UDP <-> ADP + UTP  (cytosol)

47. Ribonucleoside triphosphate reductase  UTP, EC 1.17.4.2
   Reduced thioredoxin + UTP -> DUTP + H2O + Oxidized thioredoxin  (cytosol)
   Genes: WP_022867015.1

48. Nicotinate-nucleotide adenylyltransferase, EC 2.7.7.18
   ATP + H+ + Nicotinate D-ribonucleotide <-> Deamino-NAD+ + Diphosphate  (cytosol)
   Genes: WP_022866824.1

49. 5'-nucleotidase (CMP), EC 3.1.3.91
   CMP + H2O -> Cytidine + Phosphate  (cytosol)

50. Cytidine kinase (GTP), EC 2.7.1.48
   Cytidine + GTP -> CMP + GDP + H+  (cytosol)
   Genes: WP_022865748.1

51. Nucleoside-triphosphatase (GTP), EC 3.6.5.6
   GTP + H2O -> GDP + H+ + Phosphate  (cytosol)
   Genes: WP_022866434.1

52. Nucleoside-triphosphatase (CTP), EC 3.6.1.5
   CTP + H2O -> CDP + H+ + Phosphate  (cytosol)
   Genes: WP_022866434.1

53. Nucleoside triphosphate pyrophosphorylase (gtp), EC 3.6.1.8
   GTP + H2O -> GMP + H+ + Diphosphate  (cytosol)
   Genes: WP_022866593.1

54. Nucleoside triphosphate pyrophosphorylase (ctp), EC 3.6.1.8
   CTP + H2O -> CMP + H+ + Diphosphate  (cytosol)
   Genes: WP_022866052.1 or WP_022866593.1

55. Nucleoside triphosphate tripolyhydrolase
   GTP + H2O -> Guanosine + Inorganic triphosphate  (cytosol)
   Genes: WP_022865646.1

56. Ribonucleoside-diphosphate reductase (ADP), EC 1.17.4.1
   ADP + Reduced thioredoxin -> DADP + H2O + Oxidized thioredoxin  (cytosol)
   Genes: WP_022866822.1

57. Ribonucleoside-diphosphate reductase (GDP), EC 1.17.4.1
   GDP + Reduced thioredoxin -> DGDP + H2O + Oxidized thioredoxin  (cytosol)
   Genes: WP_022866822.1 or (WP_022866140.1 and WP_026420910.1)

58. Deoxyguanylate kinase (dGMP:ATP), EC 2.7.4.8
   ATP + DGMP <-> ADP + DGDP  (cytosol)
   Genes: WP_026420839.1

59. Nucleoside-diphosphate kinase (ATP:dGDP), EC 2.7.4.6
   ATP + DGDP <-> ADP + DGTP  (cytosol)

60. Nucleoside triphosphate pyrophosphorylase (dgtp), EC 3.6.1.19
   DGTP + H2O -> DGMP + H+ + Diphosphate  (cytosol)
   Genes: WP_022866593.1

61. Nucleoside triphosphate tripolyhydrolase, EC 3.1.5.1
   DGTP + H2O -> Deoxyguanosine + Inorganic triphosphate  (cytosol)
   Genes: WP_022865646.1

62. Ribonucleoside-diphosphate reductase (UDP), EC 1.17.4.1
   Reduced thioredoxin + UDP -> DUDP + H2O + Oxidized thioredoxin  (cytosol)
   Genes: WP_022866822.1

63. Ribonucleoside triphosphate reductase  ATP, EC 1.17.4.2
   ATP + Reduced thioredoxin -> DATP + H2O + Oxidized thioredoxin  (cytosol)
   Genes: WP_022867015.1

64. Ribonucleoside triphosphate reductase  GTP, EC 1.17.4.2
   GTP + Reduced thioredoxin -> DGTP + H2O + Oxidized thioredoxin  (cytosol)
   Genes: WP_022867015.1

65. Ribonucleoside triphosphate reductase  CTP, EC 1.17.4.2
   CTP + Reduced thioredoxin -> DCTP + H2O + Oxidized thioredoxin  (cytosol)
   Genes: WP_022867015.1

66. Uridine kinase  ATPUridine, EC 2.7.1.48
   ATP + Uridine -> ADP + H+ + UMP  (cytosol)
   Genes: WP_022865748.1

67. Uridine kinase (GTP:Uridine), EC 2.7.1.48
   GTP + Uridine -> GDP + H+ + UMP  (cytosol)
   Genes: WP_022865748.1

68. Xanthosine hydrolase, EC 3.2.2.1
   H2O + Xanthosine -> D-Ribose + Xanthine  (cytosol)
   Genes: WP_022866595.1

69. Xanthine phosphoribosyltransferase, EC 2.4.2.8
   5-Phospho-alpha-D-ribose 1-diphosphate + Xanthine -> Diphosphate + Xanthosine 5'-phosphate  (cytosol)
   Genes: WP_022866590.1

Subsystem: Nucleotide Salvage Pathway